Organism: Lacticaseibacillus paracasei ATCC 334. Proteins placed by automatic annotation (unreviewed entries).

Sub-pathway: L-cysteine from L-serine
Step 1 of 2: serine O-acetyltransferase (EC 2.3.1.30). Genes: LSEI_0479 (Q03BU2)
  L-serine + acetyl-CoA = O-acetyl-L-serine + CoA [RHEA:24560]
Step 2 of 2: cysteine synthase (EC 2.5.1.47). Genes: LSEI_0480 (Q03BU1)
  O-acetyl-L-serine + hydrogen sulfide = L-cysteine + acetate [RHEA:14829]

Pathway: L-cysteine biosynthesis (amino-acid biosynthesis) in Lacticaseibacillus paracasei ATCC 334.
